Vps35
Organism: Mus musculus (translated from human by orthology)
Modification: phosphorylation
Evidence: text mining, prediction, high-throughput screens or automatic expansion of pathway diagrams; not curated as such by hand; the effect may be indirect
Protein name: Vacuolar protein sorting-associated protein 35

Proteins and sites reported downstream:
1. App: Thr668 [REACH; PMID 33636388]; Thr743 [REACH; PMID 33636388]
2. Rab10: Thr73 [Sparser; PMID 33459343]